Organism: Anaerosolibacter carboniphilus. Proteins placed by automatic annotation (unreviewed entries).

Sub-pathway: FMN from riboflavin (ATP route)
Step 1 of 1: riboflavin kinase (EC 2.7.1.26); FAD synthase (EC 2.7.7.2). Genes: HNQ80_002628 (A0A841KSH3)
  riboflavin + ATP = FMN + ADP + H(+) [RHEA:14357]
  FMN + ATP + H(+) = FAD + diphosphate [RHEA:17237]

Pathway: FMN biosynthesis (cofactor biosynthesis) in Anaerosolibacter carboniphilus.
